A KEGG organism pathway
Organism: Paucilactobacillus oligofermentans (Prokaryotes > Bacteria > Bacilli > Paucilactobacillus)
Projected from a reference pathway through KEGG orthologs, so not all of it need apply to this organism.

## Reaction sequence 1
1) Dimethylallyl diphosphate + Isopentenyl diphosphate => Geranyl diphosphate. Dimethylallyl diphosphate + Isopentenyl diphosphate <=> Diphosphate + Geranyl diphosphate (R01658, EC 2.5.1.1). Catalysed by geranylgeranyl diphosphate synthase, type II: LACOL_0853.
2) Geranyl diphosphate + Isopentenyl diphosphate => trans,trans-Farnesyl diphosphate. Geranyl diphosphate + Isopentenyl diphosphate <=> Diphosphate + trans,trans-Farnesyl diphosphate (R02003, EC 2.5.1.10). Catalysed by geranylgeranyl diphosphate synthase, type II: LACOL_0853.
3) trans,trans-Farnesyl diphosphate + Isopentenyl diphosphate => Geranylgeranyl diphosphate. trans,trans-Farnesyl diphosphate + Isopentenyl diphosphate <=> Diphosphate + Geranylgeranyl diphosphate (R02061, EC 2.5.1.29). Catalysed by geranylgeranyl diphosphate synthase, type II: LACOL_0853.

## Reaction sequence 2 (genes listed for only part of it)
1) Acetyl-CoA <=> Acetoacetyl-CoA. Reaction R00238. No gene is listed for this step.
2) Acetoacetyl-CoA + Acetyl-CoA => (S)-3-Hydroxy-3-methylglutaryl-CoA. (S)-3-Hydroxy-3-methylglutaryl-CoA + CoA <=> Acetyl-CoA + H2O + Acetoacetyl-CoA (R01978, EC 2.3.3.10). Catalysed by hydroxymethylglutaryl-CoA synthase: LACOL_1083.
3) (S)-3-Hydroxy-3-methylglutaryl-CoA => (R)-Mevalonate. Reaction R02082. No gene is listed for this step.
4) (R)-Mevalonate => (R)-5-Phosphomevalonate. ATP + (R)-Mevalonate <=> ADP + (R)-5-Phosphomevalonate (R02245, EC 2.7.1.36). Catalysed by mevalonate kinase: mvk (LACOL_0898).
5) (R)-5-Phosphomevalonate => (R)-5-Diphosphomevalonate. ATP + (R)-5-Phosphomevalonate <=> ADP + (R)-5-Diphosphomevalonate (R03245, EC 2.7.4.2). Catalysed by phosphomevalonate kinase: mvaK (LACOL_0896).
6) (R)-5-Diphosphomevalonate => Isopentenyl diphosphate. ATP + (R)-5-Diphosphomevalonate <=> ADP + Orthophosphate + Isopentenyl diphosphate + CO2 (R01121, EC 4.1.1.33). Catalysed by diphosphomevalonate decarboxylase: mvaD (LACOL_0897).
7) Isopentenyl diphosphate <=> Dimethylallyl diphosphate (R01123, EC 5.3.3.2). Catalysed by isopentenyl-diphosphate Delta-isomerase: fni (LACOL_0895).

## Further reactions
- (S)-3-Hydroxy-3-methylglutaryl-CoA <=> (R)-Mevalonate. (R)-Mevalonate + CoA + 2 NAD+ <=> (S)-3-Hydroxy-3-methylglutaryl-CoA + 2 NADH + 2 H+ (R02081, EC 1.1.1.88). Catalysed by hydroxymethylglutaryl-CoA reductase: LACOL_1561.
- 2-C-Methyl-D-erythritol 4-phosphate => 4-(Cytidine 5'-diphospho)-2-C-methyl-D-erythritol. 2-C-Methyl-D-erythritol 4-phosphate + CTP <=> 4-(Cytidine 5'-diphospho)-2-C-methyl-D-erythritol + Diphosphate (R05633, EC 2.7.7.60). Catalysed by 2-C-methyl-D-erythritol 4-phosphate cytidylyltransferase: LACOL_1600.
- 4-(Cytidine 5'-diphospho)-2-C-methyl-D-erythritol => 2-Phospho-4-(cytidine 5'-diphospho)-2-C-methyl-D-erythritol. 4-(Cytidine 5'-diphospho)-2-C-methyl-D-erythritol + ATP <=> 2-Phospho-4-(cytidine 5'-diphospho)-2-C-methyl-D-erythritol + ADP (R05634, EC 2.7.1.148). Catalysed by 4-diphosphocytidyl-2-C-methyl-D-erythritol kinase: LACOL_1551.
- trans,trans-Farnesyl diphosphate => di-trans,poly-cis-Undecaprenyl diphosphate. trans,trans-Farnesyl diphosphate + 8 Isopentenyl diphosphate <=> di-trans,poly-cis-Undecaprenyl diphosphate + 8 Diphosphate (R06447, EC 2.5.1.31). Catalysed by undecaprenyl diphosphate synthase: uppS (LACOL_1071).

This pathway is Terpenoid backbone biosynthesis - Paucilactobacillus oligofermentans.
KEGG pathway lol00900
Class: Metabolism > Metabolism of terpenoids and polyketides

Terpenoids, also known as isoprenoids, are a large class of natural products consisting of isoprene (C5) units. There are two biosynthetic pathways, the mevalonate pathway and the non-mevalonate pathway or the MEP/DOXP pathway, for the terpenoid building blocks: isopentenyl diphosphate (IPP) and dimethylallyl diphosphate (DMAPP). The action of prenyltransferases then generates higher-order building blocks: geranyl diphosphate (GPP), farsenyl diphosphate (FPP), and geranylgeranyl diphosphate (GGPP), which are the precursors of monoterpenoids (C10), sesquiterpenoids (C15), and diterpenoids (C20), respectively. Condensation of these building blocks gives rise to the precursors of sterols (C30) and carotenoids (C40). The MEP/DOXP pathway is absent in higher animals and fungi, but in green plants the MEP/DOXP and mevalonate pathways co-exist in separate cellular compartments. The MEP/DOXP pathway, operating in the plastids, is responsible for the formation of essential oil monoterpenes and linalyl acetate, some sesquiterpenes, diterpenes, and carotenoids and phytol. The mevalonate pathway, operating in the cytosol, gives rise to triterpenes, sterols, and most sesquiterpenes.

## Modules complete in this genome
- C10-C20 isoprenoid biosynthesis, bacteria (M00364)
